A KEGG organism pathway
Organism: Mycolicibacter heraklionensis (Prokaryotes > Bacteria > Actinomycetota > Mycolicibacter)
Derived from the reference map by orthology, which does not show that the pathway is active here.

Reaction sequence 1:
(1) Pimeloyl-[acyl-carrier protein] => 8-Amino-7-oxononanoate. Pimeloyl-[acyl-carrier protein] + L-Alanine <=> 8-Amino-7-oxononanoate + Acyl-carrier protein + CO2 (R10124, EC 2.3.1.47). Catalysed by 8-amino-7-oxononanoate synthase: K3U94_12205.
(2) New starting compound: Pimeloyl-CoA => 8-Amino-7-oxononanoate. Pimeloyl-CoA + L-Alanine <=> 8-Amino-7-oxononanoate + CoA + CO2 (R03210, EC 2.3.1.47). Catalysed by 8-amino-7-oxononanoate synthase: K3U94_12205.
(3) 8-Amino-7-oxononanoate => 7,8-Diaminononanoate. S-Adenosyl-L-methionine + 8-Amino-7-oxononanoate <=> S-Adenosyl-4-methylthio-2-oxobutanoate + 7,8-Diaminononanoate (R03231, EC 2.6.1.62). Catalysed by adenosylmethionine---8-amino-7-oxononanoate aminotransferase: K3U94_12210.
(4) 7,8-Diaminononanoate => Dethiobiotin. ATP + 7,8-Diaminononanoate + CO2 <=> ADP + Orthophosphate + Dethiobiotin (R03182, EC 6.3.3.3). Catalysed by dethiobiotin synthetase: bioD (K3U94_12200).
(5) Dethiobiotin => Biotin. Dethiobiotin + Sulfur donor + 2 S-Adenosyl-L-methionine + 2 e- + 2 H+ <=> Biotin + 2 L-Methionine + 2 5'-Deoxyadenosine (R01078, EC 2.8.1.6). Catalysed by biotin synthase: bioB (K3U94_12185).

Further reactions:
* 3-Ketoglutaryl-[acp] methyl ester => 3-Hydroxyglutaryl-[acp] methyl ester. 3-Ketoglutaryl-[acp] methyl ester + NADPH + H+ <=> 3-Hydroxyglutaryl-[acp] methyl ester + NADP+ (R10116, EC 1.1.1.100). Catalysed by 3-oxoacyl-[acyl-carrier protein] reductase: K3U94_23070, K3U94_01280, K3U94_04080, fabG (K3U94_10825), K3U94_20960, K3U94_20320.
* 3-Ketopimeloyl-[acp] methyl ester => 3-Hydroxypimeloyl-[acp] methyl ester. 3-Ketopimeloyl-[acp] methyl ester + NADPH + H+ <=> 3-Hydroxypimeloyl-[acp] methyl ester + NADP+ (R10120, EC 1.1.1.100). Catalysed by 3-oxoacyl-[acyl-carrier protein] reductase: K3U94_23070, K3U94_01280, K3U94_04080, fabG, K3U94_20960, K3U94_20320.
* 8-Amino-7-(carboxyamino)nonanoate => Dethiobiotin. 8-Amino-7-(carboxyamino)nonanoate + ATP <=> Dethiobiotin + ADP + Orthophosphate (R12934, EC 6.3.3.3). Catalysed by dethiobiotin synthetase: bioD.
* Biotin => Biotinyl-5'-AMP. ATP + Biotin <=> Diphosphate + Biotinyl-5'-AMP (R01074, EC 6.3.4.15). Catalysed by BirA family transcriptional regulator, biotin operon repressor / biotin---[acetyl-CoA-carboxylase] ligase: K3U94_17165.
* Biotinyl-5'-AMP => Holo-[carboxylase]. Biotinyl-5'-AMP + Apo-[carboxylase] <=> AMP + Holo-[carboxylase] (R05145, EC 6.3.4.15). Catalysed by BirA family transcriptional regulator, biotin operon repressor / biotin---[acetyl-CoA-carboxylase] ligase: K3U94_17165.

This pathway is Biotin metabolism - Mycolicibacter heraklionensis.
KEGG pathway mher00780
Class: Metabolism > Metabolism of cofactors and vitamins

Biotin (vitamin H or vitamin B7) is the essential cofactor of biotin-dependent carboxylases, such as pyruvate carboxylase and acetyl-CoA carboxylase. Mammals cannot synthesize biotin, while in bacteria, fungi, and plants it is synthesized from pimelate thioester through different pathways. In E. coli and many organisms, pimelate thioester is derived from malonyl-ACP. The pathway starts with the methylation to malonyl-ACP methyl ester, followed by the fatty acid chain elongation cycle to form pimeloyl-ACP methyl ester, which is then demethylated to form pimeloyl-ACP. Pimeloyl-ACP is converted to biotin through the final four steps in the biotin bicyclic ring assembly, which are conserved among biotin-producing organisms. In B. subtilis, biotin is derived from pimeloyl-ACP formed by oxidative cleavage of long-chain acyl-ACPs. Some bacteria synthesize biotin from pimeloyl-CoA derived from pimelate. Biotin is covalently attached to biotin-dependent carboxylase by biotin protein ligase, also known as holocarboxylase synthase in mammals, to form an active holocarboxylase. After degradation of the biotinylated carboxylase into biocytin, it is further degraded by biotinidase to release free biotin, which is recycled in holocarboxylase synthesis. Biotin is catabolized by beta-oxidation of the valeric acid side chain or oxidation of sulfur in the heterocyclic ring.

Modules complete in this genome:
* Biotin biosynthesis, pimeloyl-ACP/CoA => biotin (M00123)
